Organism: Botrytis tulipae. Proteins placed by automatic annotation (unreviewed entries).

Sub-pathway: 3,4-dihydroxybenzoate from 3-dehydroquinate
Step 1 of 2: 3-dehydroquinate dehydratase (EC 4.2.1.10). Genes: qutE (BTUL_0294g00050, A0A4Z1ED53)
  3-dehydroquinate = 3-dehydroshikimate + H2O [RHEA:21096]

Pathway: 3,4-dihydroxybenzoate biosynthesis (aromatic compound metabolism) in Botrytis tulipae.
